Galactose metabolism in unclassified Collinsella (metagenomic species pangenome msp_1159)
Subsystem of Gut microbiome atlas model msp_1159, a genome-scale metabolic model of unclassified Collinsella (metagenomic species pangenome msp_1159). It holds 21 reactions.
The model file names no subsystems; reactions are grouped by the subsystem or pathway that their identifiers have in BiGG, VMH, KEGG or MetaCyc, so a group may be only a fragment of its pathway.

- UDP-glucose <-> UDP-galactose in the cytosol. UDPglucose 4-epimerase (EC 5.1.3.2), no gene assigned.
- UDP-galactose <-> UDP-D-galacto-1,4-furanose in the cytosol. UDP-D-galactopyranose furanomutase (EC 5.4.99.9), no gene assigned.
- H2O + Galactosylglycerol -> Glycerol + Galactose in the cytosol. Galactosylglycerol galactohydrolase (EC 3.2.1.22), no gene assigned.
- ATP + Galactose -> ADP + D-Galactose 1-phosphate in the cytosol. ATP:D-galactose 1-phosphotransferase (EC 2.7.1.6), no gene assigned.
- H2O + Galactinol -> Galactose + L-Inositol in the cytosol. 1-alpha-D-Galactosyl-myo-inositol galactohydrolase (EC 3.2.1.22), no gene assigned.
- H2O + Epimelibiose -> Galactose + D-Mannose in the cytosol. Epimelibiose galactohydrolase (EC 3.2.1.22), no gene assigned.
- H2O + Melibiitol -> Galactose + Sorbitol in the cytosol. Melibiitol galactohydrolase (EC 3.2.1.22), no gene assigned.
- ATP + D-Tagatose 6-phosphate -> ADP + D-Tagatose 1,6-biphosphate in the cytosol. ATP:D-tagatose-6-phosphate 1-phosphotransferase (EC 2.7.1.11, 2.7.1.144, 2.7.1.145, 2.7.1.56), no gene assigned.
- D-Tagatose 1,6-biphosphate <-> Glycerone-phosphate + Glyceraldehyde3-phosphate in the cytosol. D-Tagatose 1,6-bisphosphate triosephosphate lyase (EC 4.1.2.40), no gene assigned.
- ITP + D-Tagatose 6-phosphate <-> IDP + D-Tagatose 1,6-biphosphate in the cytosol. ITP:D-Tagatose 6-phosphate 1-phosphotransferase (EC 2.7.1.11), no gene assigned.
- CTP + D-Tagatose 6-phosphate -> CDP + D-Tagatose 1,6-biphosphate in the cytosol. CTP:D-Tagatose 6-phosphate 1-phosphotransferase (EC 2.7.1.11), no gene assigned.
- UTP + D-Tagatose 6-phosphate -> UDP + D-Tagatose 1,6-biphosphate in the cytosol. UTP:D-Tagatose 6-phosphate 1-phosphotransferase (EC 2.7.1.11), no gene assigned.
- H2O + Stachyose -> Galactose + Melitose in the cytosol. a-galactosidase (stachyose) (EC 3.2.1.22), no gene assigned.
- H2O + Melitose -> Sucrose + Galactose in the cytosol. Raffinose galactohydrolase (EC 3.2.1.22), no gene assigned.
- H2O + Sucrose -> D-Glucose + D-Fructose in the cytosol. alpha-D-Glucoside glucohydrolase (EC 3.2.1.20, 3.2.1.26, 3.2.1.48), no gene assigned.
- H2O + Melitose -> D-Fructose + Melibiose in the cytosol. Raffinose fructohydrolase (EC 3.2.1.26), no gene assigned.
- H2O + Melibiose -> D-Glucose + Galactose in the cytosol. alpha-D-Glucoside glucohydrolase (EC 3.2.1.20, 3.2.1.22), no gene assigned.
- H2O + Stachyose -> D-Fructose + Manninotriose in the cytosol. Stachyose fructohydrolase (EC 3.2.1.26), no gene assigned.
- H2O + Manninotriose -> Galactose + Melibiose in the cytosol. rxn03838 (EC 3.2.1.22), no gene assigned.
- H+ + N-Acetyl-D-chondrosamine + Protein N-pros-phosphohistidine -> N-Acetyl-D-galactosamine 6-phosphate + Protein histidine in the cytosol. Protein-N(pai)-phosphohistidine:N-Acetyl-D-galactosamine (EC 2.7.1.69), no gene assigned.
- H+ + D-Chondrosamine + Protein N-pros-phosphohistidine -> D-Galactosamine 6-phosphate + Protein histidine in the cytosol. Protein-N(pai)-phosphohistidine:D-Galactosamine (EC 2.7.1.69), no gene assigned.